Organism: Alloalcanivorax dieselolei B5. Proteins placed by automatic annotation (unreviewed entries).

Member: glycerol-3-phosphate dehydrogenase [NAD(P)(+)] (EC 1.1.1.94); glycerol-3-phosphate dehydrogenase (NAD(+)) (EC 1.1.1.8). Genes: gpsA (B5T_02667, K0CGR5)
  sn-glycerol 3-phosphate + NAD(+) = dihydroxyacetone phosphate + NADH + H(+) [RHEA:11092]
  sn-glycerol 3-phosphate + NADP(+) = dihydroxyacetone phosphate + NADPH + H(+) [RHEA:11096]

Pathway: glycerophospholipid metabolism (membrane lipid metabolism) in Alloalcanivorax dieselolei B5.
